Glycerophospholipid metabolism - Theileria equi
KEGG pathway beq00564
Organism: Theileria equi (Eukaryotes > Protists > Alveolates > Apicomplexans)
Derived from the reference map by orthology, which does not show that the pathway is active here.
Class: Metabolism > Lipid metabolism

## Phosphatidylethanolamine (PE) biosynthesis, ethanolamine => PE (module M00092, complete in this genome)
1) Ethanolamine => Ethanolamine phosphate. ATP + Ethanolamine <=> ADP + Ethanolamine phosphate (R01468, EC 2.7.1.82). Catalysed by ethanolamine kinase: BEWA_041240.
2) Ethanolamine phosphate => CDP-ethanolamine. CTP + Ethanolamine phosphate <=> Diphosphate + CDP-ethanolamine (R02038, EC 2.7.7.14). Catalysed by ethanolamine-phosphate cytidylyltransferase: BEWA_004580.
3) CDP-ethanolamine => Phosphatidylethanolamine. CDP-ethanolamine + 1,2-Diacyl-sn-glycerol <=> CMP + Phosphatidylethanolamine (R02057, EC 2.7.8.1). Catalysed by ethanolaminephosphotransferase: BEWA_042960.

## Phosphatidylcholine (PC) biosynthesis, choline => PC (module M00090, partly present)
1) Choline => Choline phosphate. ATP + Choline <=> ADP + Choline phosphate (R01021, EC 2.7.1.32). Catalysed by choline kinase: BEWA_002220, BEWA_003710, BEWA_017670, BEWA_044940, BEWA_017680, BEWA_049080, BEWA_013350.
2) Choline phosphate => CDP-choline. CTP + Choline phosphate <=> Diphosphate + CDP-choline (R01890, EC 2.7.7.15). Catalysed by choline-phosphate cytidylyltransferase: BEWA_000390.
3) CDP-choline => Phosphatidylcholine. Reaction R01321. No gene is listed for this step.

## Further reactions
  Phosphatidate => CDP-diacylglycerol. CTP + Phosphatidate <=> Diphosphate + CDP-diacylglycerol (R01799, EC 2.7.7.41). Catalysed by phosphatidate cytidylyltransferase: BEWA_000950.
  Phosphatidate => 1,2-Diacyl-sn-glycerol. Phosphatidate + H2O <=> 1,2-Diacyl-sn-glycerol + Orthophosphate (R02239, EC 3.1.3.4). Catalysed by phosphatidate phosphatase LPIN: BEWA_008510.
  1,2-Diacyl-sn-glycerol => Phosphatidate. ATP + 1,2-Diacyl-sn-glycerol <=> ADP + Phosphatidate (R02240, EC 2.7.1.107). Catalysed by diacylglycerol kinase (ATP): BEWA_022140.
  sn-Glycerol 3-phosphate <=> Glycerone phosphate. sn-Glycerol 3-phosphate + NAD+ <=> Glycerone phosphate + NADH + H+ (R00842, EC 1.1.1.8). Catalysed by glycerol-3-phosphate dehydrogenase (NAD+): BEWA_031480.
  1-Acyl-sn-glycerol 3-phosphate => Phosphatidate. Phosphatidate + CoA <=> 1-Acyl-sn-glycerol 3-phosphate + Acyl-CoA (R02241, EC 2.3.1.51). Catalysed by 1-acyl-sn-glycerol-3-phosphate acyltransferase: BEWA_024880.
  sn-Glycerol 3-phosphate <=> Glycerone phosphate. sn-Glycerol 3-phosphate + FAD <=> Glycerone phosphate + FADH2 (R00848, EC 1.1.5.3). Catalysed by glycerol-3-phosphate dehydrogenase: BEWA_052440.
  sn-Glycerol 3-phosphate => 1-Acyl-sn-glycerol 3-phosphate. sn-Glycerol 3-phosphate + Acyl-CoA <=> 1-Acyl-sn-glycerol 3-phosphate + CoA (R00851, EC 2.3.1.15). Catalysed by glycerol-3-phosphate O-acyltransferase / dihydroxyacetone phosphate acyltransferase: BEWA_032350.
  CDP-diacylglycerol => Phosphatidylglycerophosphate. CDP-diacylglycerol + sn-Glycerol 3-phosphate <=> CMP + Phosphatidylglycerophosphate (R01801, EC 2.7.8.5). Catalysed by CDP-diacylglycerol---glycerol-3-phosphate 3-phosphatidyltransferase: BEWA_043370.
  Phosphatidylglycerol => Cardiolipin. 2 Phosphatidylglycerol <=> Cardiolipin + Glycerol (R07390, EC 2.7.8.-). Catalysed by cardiolipin synthase A/B: BEWA_006450.
  CDP-diacylglycerol => 1-Phosphatidyl-D-myo-inositol. CDP-diacylglycerol + myo-Inositol <=> CMP + 1-Phosphatidyl-D-myo-inositol (R01802, EC 2.7.8.11). Catalysed by CDP-diacylglycerol--inositol 3-phosphatidyltransferase: BEWA_000360.

## Modules complete in this genome
  Phosphatidylethanolamine (PE) biosynthesis, ethanolamine => PE (M00092)
